Riboflavin/FAD biosynthesis in Cylindrospermopsis raciborskii N8

Genome GCF_018139025.1 (Cyanobacteriota); 8 of 12 orthologous groups present.

- ribA, GTP cyclohydrolase II (COG0807; EC 3.5.4.25): J9B92_RS07070 (WP_057178375.1, 559 aa)
  GTP + 4 H2O = 2,5-diamino-6-hydroxy-4-(5-phosphoribosylamino)-pyrimidine + formate + 2 phosphate + 3 H(+)
- ArfB, 2-amino-5-formylamino-6-ribosylaminopyrimidin-4-one 5'-monophosphate deformylase (COG1402; EC 3.5.1.102): J9B92_RS09755 (WP_057178175.1, 248 aa)
  2-amino-5-formylamino-6-(5-phospho-D-ribosylamino)pyrimidin-4(3H)-one + H2O = 2,5-diamino-6-(1-D-ribosylamino)pyrimidin-4(3H)-one 5'-phosphate + formate + H(+)
- RibD1, Diaminohydroxyphosphoribosylaminopyrimidine deaminase (COG0117; EC 3.5.4.26): J9B92_RS14115 (WP_152980413.1, 385 aa)
  2,5-diamino-6-hydroxy-4-(5-phosphoribosylamino)-pyrimidine + H2O + H(+) = 5-amino-6-(5-phospho-D-ribosylamino)uracil + NH4(+)
- RibD2, 5-amino-6-(5-phosphoribosylamino)uracil reductase (COG1985; EC 1.1.1.193): J9B92_RS14115 (WP_152980413.1, 385 aa)
  5-amino-6-(5-phospho-D-ribitylamino)uracil + NADP(+) = 5-amino-6-(5-phospho-D-ribosylamino)uracil + NADPH + H(+)
- RibB, 3,4-dihydroxy-2-butanone 4-phosphate synthase (COG0108; EC 4.1.99.12): J9B92_RS07070 (WP_057178375.1, 559 aa)
  D-ribulose 5-phosphate = (2S)-2-hydroxy-3-oxobutyl phosphate + formate + H(+)
- RibE, 6,7-dimethyl-8-ribityllumazine synthase (COG0054; EC 2.5.1.78): J9B92_RS01065 (WP_006279054.1, 167 aa)
  (2S)-2-hydroxy-3-oxobutyl phosphate + 5-amino-6-(D-ribitylamino)uracil = 6,7-dimethyl-8-(1-D-ribityl)lumazine + phosphate + 2 H2O + H(+)
- RibC, Riboflavin synthase (COG0307; EC 2.5.1.9): J9B92_RS02995 (WP_057178323.1, 224 aa)
  2 6,7-dimethyl-8-(1-D-ribityl)lumazine + H(+) = 5-amino-6-(D-ribitylamino)uracil + riboflavin
- RibF1, FAD synthase (COG0196; EC 2.7.7.2): J9B92_RS05585 (WP_141303221.1, 336 aa)
  FMN + ATP + H(+) = FAD + diphosphate
Not found in this genome: gch3 (COG2429), RibCA (COG1731), RifK (COG1339), RibL (COG0615)
